Organism: Zea mays
Source: MaizeCyc Gramene table (computationally predicted pathway/genome database)
The source copy stores no step order; order and directions below are inferred from shared metabolites.

Reactions in order:
1. L-glutamine + 2-oxoglutarate + NADH + H+ => 2 L-glutamate + NAD+ (EC 1.4.1.14)
   enzyme: Glutamate synthase (NADH), encoded by GBWI-76558, GBWI-64008, GBWI-56751, GBWI-60680
2. ammonium + L-glutamate + ATP => H+ + L-glutamine + ADP + phosphate (EC 6.3.1.2)
   enzyme: Glutamate--ammonia ligase, encoded by GBWI-87212, GBWI-53690, GBWI-86482, GBWI-68237, GBWI-50916, GBWI-71264, GBWI-82977
   enzyme: glutamate-ammonia ligase, encoded by GBWI-78823
3. 2 L-glutamate + 2 oxidized ferredoxin [iron-sulfur] cluster <=> 2-oxoglutarate + L-glutamine + 2 reduced ferredoxin [iron-sulfur] cluster + 2 H+ (EC 1.4.7.1)
   enzyme: Glutamate synthase (NADH), encoded by GBWI-60680

Genes (12): GBWI-76558, GBWI-64008, GBWI-56751, GBWI-60680, GBWI-87212, GBWI-53690, GBWI-78823, GBWI-86482, GBWI-68237, GBWI-50916, GBWI-71264, GBWI-82977

Pathway name: ammonia assimilation cycle II

Identifier: PWY-3282
Synonyms: GS/GOGAT pathway
Pathway class: Ammonia Assimilation
Evidence in the reference record: curator inference

Summary (from the reference record of this pathway):
The primary nitrogen assimilation routes in photosynthetic eukaryotes and prokaryotes are nitrogen fixation, nitrate assimilation, and ammonia assimilation. Ammonia is liberated by photorespiration, protein and amino acid metabolism, and the breakdown of nitrogen transport compounds. The rate of ammonia generation during photorespiration is about 10 times the rate of nitrate assimilation. The ammonia released from photorespiration is immediately re-assimilated via the ammonia assimilation cycle. The net result of this cycle is the conversion of one molecule of ammonia to one molecule of glutamate at the expense of one ATP molecule. The pathway includes two steps catalyzed by glutamine synthetase (GS) and glutamate synthase (also known as glutamine oxoglutarate aminotansferase or GOGAT), and thus is often referred to as the GS/GOGAT pathway. Two types of GOGAT are known in photosynthetic organisms - NADH-dependent, and ferredoxin-dependent. NADH-GOGAT is found in the nucleus of vascular plants, fungi, and diatoms. The ferredoxin-dependent enzyme is only found in Cyanobacteria and photosynthetic eukaryotes. Plants possess both enzymes. An NADPH-dependent version of GOGAT is found in non-photosynthetic bacteria and archaea (see ammonia assimilation cycle III).
